Polypeptide chain elongation in Desulfobacula toluolica Tol2

Class: Protein biosynthesis. Proteins placed by automatic annotation (unreviewed entries).

Other members. Genes: efp (TOL2_C14370, K0NFC5)
